Glycosphingolipid biosynthesis - globo and isoglobo series - Salpingoeca rosetta
KEGG pathway sre00603
Organism: Salpingoeca rosetta (Eukaryotes > Protists > other Opisthokonta > Choanoflagellates)
Derived from the reference map by orthology, which does not show that the pathway is active here.
Class: Metabolism > Glycan biosynthesis and metabolism

## Reactions
Globotriaosylceramide => Lactosylceramide. H2O + Globotriaosylceramide <=> D-Galactose + Lactosylceramide (R05961, EC 3.2.1.22). Catalysed by alpha-galactosidase: PTSG_02182, PTSG_02230, PTSG_06551, PTSG_08545.
Globoside => Globotriaosylceramide. H2O + Globoside <=> N-Acetyl-D-galactosamine + Globotriaosylceramide (R05963, EC 3.2.1.52). Catalysed by hexosaminidase: PTSG_01337, PTSG_03917, PTSG_05033, PTSG_09649, PTSG_11616, PTSG_11831.
